Organism: Coffea arabica. Proteins placed by automatic annotation (unreviewed entries).

Member: linoleate 9S-lipoxygenase (EC 1.13.11.58). Genes: LOC113727625 (A0A6P6VYK0), LOC113732838 (A0A6P6WLQ7)
  (9Z,12Z)-octadecadienoate + O2 = (9S)-hydroperoxy-(10E,12Z)-octadecadienoate [RHEA:30291]
Other members. Genes: LOC113700875 (A0A6P6TGE0), LOC113714586 (A0A6P6UUJ1), LOC113716533 (A0A6P6V1Z2), LOC113719047 (A0A6P6VAV3), LOC113726022 (A0A6P6VTM8), LOC113727628 (A0A6P6VX30), LOC113727626 (A0A6P6VZ68), LOC113727627 (A0A6P6W0I6), LOC113730976 (A0A6P6WCN7), LOC113732839 (A0A6P6WGL0), LOC113732840 (A0A6P6WHE5), LOC113734115 (A0A6P6WNQ0), LOC113741416 (A0A6P6XBS2), LOC113741495 (A0A6P6XFQ2)

Pathway: oxylipin biosynthesis (lipid metabolism) in Coffea arabica.
